Organism: Actinidia chinensis
Source: PlantRegMap
Method: promoter scan with the factor's binding motif, no further support

Genes with the motif in their promoter (1679):
Achn000321, Achn001031, Achn001091, Achn001411, Achn001851, Achn002151, Achn002181, Achn002191, Achn002261, Achn002301, Achn002721, Achn002881, Achn003151, Achn003171, Achn003621, Achn003691, Achn003931, Achn004291, Achn004521, Achn004651, Achn004731, Achn005171, Achn005341, Achn005491, Achn006141,
Achn006231, Achn006301, Achn007691, Achn007761, Achn007791, Achn008181, Achn008291, Achn009151, Achn009181, Achn009741, Achn009981, Achn010051, Achn010071, Achn010121, Achn010551, Achn010641, Achn010931, Achn011051, Achn011141, Achn012011, Achn012071, Achn012391, Achn012571, Achn012931, Achn013061,
Achn013101, Achn013301, Achn013371, Achn013581, Achn013771, Achn013991, Achn014051, Achn014691, Achn014761, Achn014981, Achn015051, Achn015401, Achn016201, Achn016221, Achn016471, Achn016691, Achn016831, Achn017411, Achn017431, Achn017721, Achn017751, Achn018701, Achn019121, Achn019211, Achn019321,
Achn019561, Achn019691, Achn020011, Achn020111, Achn020151, Achn020241, Achn020291, Achn020441, Achn020641, Achn020651, Achn020751, Achn020821, Achn020901, Achn020991, Achn021001, Achn021401, Achn021481, Achn021541, Achn021761, Achn022011, Achn022371, Achn022621, Achn022931, Achn023331, Achn023501,
Achn024671, Achn024721, Achn025121, Achn025201, Achn025311, Achn025491, Achn025571, Achn025631, Achn025701, Achn025791, Achn025801, Achn026001, Achn026011, Achn026471, Achn027551, Achn027911, Achn028071, Achn028281, Achn028401, Achn028571, Achn028581, Achn028661, Achn029851, Achn029881, Achn029901,
Achn030121, Achn030541, Achn031021, Achn031151, Achn031461, Achn031511, Achn031621, Achn031851, Achn031951, Achn032171, Achn032191, Achn032261, Achn032681, Achn033401, Achn033411, Achn033581, Achn033611, Achn033771, Achn033871, Achn033921, Achn034531, Achn034571, Achn034621, Achn034901, Achn035111,
Achn035491, Achn035551, Achn035841, Achn035861, Achn036181, Achn036191, Achn036391, Achn036401, Achn036961, Achn037101, Achn037311, Achn037641, Achn037741, Achn037911, Achn037971, Achn038001, Achn038131, Achn038451, Achn038751, Achn038861, Achn039091, Achn039111, Achn039131, Achn039441, Achn039601,
Achn039821, Achn040091, Achn040211, Achn040291, Achn040361, Achn040371, Achn040901, Achn040931, Achn041501, Achn042421, Achn042441, Achn042521, Achn042541, Achn043431, Achn043511, Achn043561, Achn043621, Achn044011, Achn044051, Achn044231, Achn044281, Achn044431, Achn045161, Achn045181, Achn045231,
Achn045971, Achn046391, Achn046401, Achn046881, Achn047251, Achn047271, Achn047401, Achn047601, Achn047611, Achn047671, Achn048211, Achn048301, Achn048451, Achn048481, Achn049231, Achn050071, Achn050181, Achn050431, Achn050921, Achn051091, Achn051121, Achn051711, Achn051851, Achn052361, Achn052581,
Achn053411, Achn053551, Achn053871, Achn053981, Achn054161, Achn054311, Achn054511, Achn054701, Achn054921, Achn054981, Achn055161, Achn055391, Achn055491, Achn055511, Achn055571, Achn055591, Achn055851, Achn055861, Achn056461, Achn057471, Achn057911, Achn057961, Achn058521, Achn058591, Achn058641,
Achn059281, Achn059371, Achn059631, Achn059691, Achn059761, Achn060201, Achn060441, Achn060591, Achn060881, Achn060941, Achn061301, Achn061511, Achn061851, Achn062171, Achn062181, Achn062761, Achn063891, Achn063911, Achn064091, Achn064171, Achn064451, Achn064551, Achn064631, Achn065291, Achn065301,
Achn065411, Achn065721, Achn065791, Achn065961, Achn066011, Achn066101, Achn066271, Achn066281, Achn066671, Achn067051, Achn067441, Achn067451, Achn067631, Achn067801, Achn067821, Achn067891, Achn068161, Achn068341, Achn068381, Achn069051, Achn069421, Achn069471, Achn069601, Achn069671, Achn070751,
Achn070821, Achn070891, Achn070981, Achn071511, Achn071661, Achn071781, Achn072531, Achn073031, Achn073181, Achn073401, Achn073411, Achn073531, Achn073591, Achn073731, Achn073981, Achn074101, Achn074311, Achn074501, Achn074781, Achn075041, Achn075051, Achn075271, Achn075791, Achn075811, Achn076251,
Achn076461, Achn076581, Achn076811, Achn076871, Achn077001, Achn077241, Achn077251, Achn077861, Achn078931, Achn079011, Achn079091, Achn079271, Achn079421, Achn079441, Achn079611, Achn079881, Achn080131, Achn080191, Achn080611, Achn081151, Achn081591, Achn082081, Achn082381, Achn082591, Achn082611,
Achn082701, Achn082731, Achn082771, Achn082931, Achn083211, Achn083271, Achn083431, Achn083441, Achn083511, Achn083611, Achn084001, Achn084051, Achn084131, Achn084261, Achn084371, Achn084591, Achn084671, Achn084721, Achn085351, Achn085571, Achn085621, Achn085661, Achn086401, Achn086521, Achn086841,
Achn086911, Achn086941, Achn087021, Achn087141, Achn087281, Achn087291, Achn087341, Achn087421, Achn087701, Achn088001, Achn088011, Achn088531, Achn088881, Achn088921, Achn089181, Achn089901, Achn090101, Achn090301, Achn091181, Achn091611, Achn091771, Achn091941, Achn092441, Achn092541, Achn092601,
Achn092721, Achn092781, Achn093191, Achn093281, Achn093521, Achn093691, Achn094141, Achn094151, Achn094421, Achn094701, Achn095121, Achn095831, Achn095851, Achn096181, Achn096211, Achn096501, Achn096511, Achn096581, Achn096621, Achn096791, Achn096951, Achn097131, Achn097411, Achn097791, Achn098231,
Achn098261, Achn098281, Achn098421, Achn099291, Achn099331, Achn100251, Achn100401, Achn100551, Achn100871, Achn100891, Achn101081, Achn101101, Achn101871, Achn102421, Achn102631, Achn102691, Achn102701, Achn102731, Achn102821, Achn103021, Achn103141, Achn103361, Achn103461, Achn103551, Achn103631,
Achn103901, Achn103971, Achn104051, Achn104091, Achn104161, Achn104441, Achn104451, Achn104461, Achn104751, Achn104761, Achn104831, Achn105011, Achn105081, Achn105301, Achn105391, Achn105481, Achn105691, Achn105971, Achn105981, Achn105991, Achn106101, Achn106511, Achn106721, Achn106771, Achn106811,
Achn107421, Achn107431, Achn108001, Achn108231, Achn108311, Achn108831, Achn109001, Achn109011, Achn109161, Achn109251, Achn109321, Achn109351, Achn109451, Achn109541, Achn109821, Achn110011, Achn110101, Achn110181, Achn110341, Achn110761, Achn110841, Achn110861, Achn111051, Achn111311, Achn111341,
Achn111351, Achn111381, Achn111581, Achn111861, Achn112401, Achn112801, Achn113761, Achn113861, Achn113961, Achn114331, Achn114571, Achn114971, Achn115071, Achn115281, Achn115401, Achn115971, Achn116711, Achn116901, Achn116941, Achn117471, Achn117891, Achn118001, Achn118031, Achn118061, Achn118071,
Achn118581, Achn118631, Achn119061, Achn119121, Achn120141, Achn120671, Achn120761, Achn121301, Achn121551, Achn122131, Achn122151, Achn122201, Achn122621, Achn122641, Achn122841, Achn123071, Achn123081, Achn123211, Achn123521, Achn123751, Achn123861, Achn124021, Achn124081, Achn124171, Achn124391,
Achn124711, Achn125031, Achn125161, Achn125691, Achn125821, Achn125851, Achn125931, Achn126271, Achn126601, Achn126711, Achn126721, Achn127051, Achn127111, Achn127421, Achn127481, Achn127501, Achn127741, Achn127871, Achn128301, Achn128361, Achn128951, Achn129621, Achn129781, Achn129941, Achn130931,
Achn131331, Achn131771, Achn131791, Achn131871, Achn132041, Achn132051, Achn132191, Achn132281, Achn132321, Achn132591, Achn133001, Achn133391, Achn134011, Achn134481, Achn135001, Achn135221, Achn135391, Achn135761, Achn136491, Achn136511, Achn136721, Achn136831, Achn136961, Achn137051, Achn137081,
Achn137121, Achn137181, Achn137241, Achn137921, Achn138061, Achn138151, Achn138651, Achn138951, Achn139041, Achn139181, Achn139841, Achn140141, Achn140541, Achn140651, Achn140761, Achn140851, Achn140931, Achn141291, Achn141341, Achn141431, Achn141631, Achn141761, Achn141811, Achn141981, Achn142051,
Achn142171, Achn142691, Achn143041, Achn143671, Achn144181, Achn144711, Achn144731, Achn144841, Achn144921, Achn145141, Achn145171, Achn145191, Achn145481, Achn145701, Achn145741, Achn145781, Achn146311, Achn146931, Achn147151, Achn147251, Achn147301, Achn147321, Achn147851, Achn148091, Achn148251,
Achn148261, Achn148311, Achn148391, Achn148791, Achn148951, Achn149001, Achn149221, Achn149341, Achn149461, Achn150011, Achn150231, Achn150371, Achn150531, Achn150821, Achn151081, Achn151341, Achn151531, Achn151601, Achn151631, Achn151711, Achn152391, Achn152511, Achn152741, Achn153211, Achn153461,
Achn153781, Achn154111, Achn154181, Achn154341, Achn154471, Achn154561, Achn154931, Achn155431, Achn155631, Achn155821, Achn155941, Achn156141, Achn156441, Achn156491, Achn156801, Achn156821, Achn156971, Achn157161, Achn157861, Achn158181, Achn158191, Achn158411, Achn158601, Achn159181, Achn159421,
Achn159461, Achn159641, Achn159791, Achn159991, Achn160071, Achn160091, Achn160241, Achn160341, Achn160771, Achn161431, Achn161471, Achn161671, Achn161961, Achn162171, Achn162391, Achn162581, Achn162821, Achn163121, Achn163361, Achn163701, Achn163941, Achn164131, Achn164241, Achn164471, Achn164751,
Achn165281, Achn165381, Achn165451, Achn165811, Achn166551, Achn166631, Achn166651, Achn166931, Achn167501, Achn167511, Achn167681, Achn167801, Achn168031, Achn168331, Achn168361, Achn168451, Achn168541, Achn168601, Achn169021, Achn169031, Achn169111, Achn169141, Achn169361, Achn169371, Achn169441,
Achn169481, Achn169841, Achn170041, Achn170281, Achn170461, Achn170601, Achn170671, Achn170911, Achn171061, Achn171161, Achn171181, Achn171501, Achn171531, Achn171881, Achn172791, Achn172821, Achn172881, Achn173261, Achn173411, Achn173671, Achn173701, Achn173961, Achn174101, Achn174161, Achn174591,
Achn174811, Achn174941, Achn174991, Achn175401, Achn176601, Achn176631, Achn177171, Achn177351, Achn177391, Achn178301, Achn178671, Achn178741, Achn178981, Achn179141, Achn180111, Achn180121, Achn180301, Achn180311, Achn180561, Achn180861, Achn180941, Achn180951, Achn180971, Achn181281, Achn181641,
Achn181671, Achn181701, Achn182411, Achn182751, Achn182761, Achn183591, Achn183601, Achn184121, Achn184181, Achn184501, Achn184841, Achn185171, Achn185381, Achn185761, Achn186061, Achn186291, Achn186781, Achn186941, Achn187451, Achn188091, Achn188591, Achn189251, Achn189421, Achn189631, Achn190831,
Achn190961, Achn191431, Achn191521, Achn191531, Achn192221, Achn192681, Achn192931, Achn192961, Achn192971, Achn193091, Achn193391, Achn193411, Achn193661, Achn193931, Achn194891, Achn194951, Achn195171, Achn195461, Achn195651, Achn195831, Achn195861, Achn196081, Achn196181, Achn196351, Achn196561,
Achn196911, Achn197021, Achn197091, Achn197181, Achn197451, Achn197601, Achn197661, Achn197861, Achn197921, Achn197971, Achn198081, Achn198461, Achn198481, Achn198521, Achn198701, Achn198891, Achn198931, Achn199171, Achn199371, Achn199451, Achn199701, Achn200071, Achn200361, Achn200411, Achn201121,
Achn201201, Achn201331, Achn201841, Achn201871, Achn202161, Achn203201, Achn203291, Achn203501, Achn203611, Achn203721, Achn203741, Achn204231, Achn204241, Achn204251, Achn204271, Achn204281, Achn204341, Achn204641, Achn204681, Achn204691, Achn204741, Achn204911, Achn205151, Achn205171, Achn205351,
Achn205651, Achn205731, Achn205821, Achn205971, Achn206301, Achn206351, Achn206931, Achn207321, Achn207651, Achn207941, Achn208231, Achn208301, Achn208441, Achn209031, Achn209391, Achn209431, Achn209441, Achn209481, Achn209861, Achn209941, Achn210111, Achn210351, Achn210371, Achn210411, Achn210521,
Achn210561, Achn210611, Achn210691, Achn210761, Achn211091, Achn211111, Achn211121, Achn211351, Achn211731, Achn211811, Achn212391, Achn212431, Achn213031, Achn213211, Achn213401, Achn213891, Achn213931, Achn213961, Achn214111, Achn214701, Achn215011, Achn215551, Achn215631, Achn215991, Achn216141,
Achn216201, Achn216511, Achn217651, Achn217741, Achn218131, Achn218181, Achn218341, Achn219001, Achn219271, Achn219621, Achn219791, Achn220031, Achn220271, Achn220401, Achn220781, Achn220811, Achn221151, Achn221441, Achn221651, Achn221921, Achn221951, Achn222291, Achn222491, Achn222631, Achn222931,
Achn223361, Achn223711, Achn223891, Achn224031, Achn224441, Achn224571, Achn224611, Achn225151, Achn225261, Achn225441, Achn226041, Achn226121, Achn226271, Achn226811, Achn226891, Achn226911, Achn226931, Achn227031, Achn227221, Achn227501, Achn227861, Achn228141, Achn228601, Achn228801, Achn228921,
Achn229121, Achn229291, Achn229341, Achn229491, Achn229991, Achn230391, Achn230671, Achn230781, Achn230841, Achn231141, Achn231191, Achn231201, Achn232241, Achn232641, Achn233011, Achn233021, Achn233451, Achn233761, Achn233781, Achn233891, Achn233941, Achn234051, Achn234131, Achn234561, Achn234801,
Achn234881, Achn234951, Achn234961, Achn235071, Achn235111, Achn236021, Achn236251, Achn236441, Achn236751, Achn236981, Achn237031, Achn237301, Achn237381, Achn237401, Achn237481, Achn237911, Achn238111, Achn238481, Achn238611, Achn238691, Achn238891, Achn239021, Achn239171, Achn239411, Achn239521,
Achn239901, Achn240381, Achn240651, Achn241371, Achn241391, Achn241501, Achn241931, Achn241971, Achn242101, Achn242171, Achn242941, Achn243331, Achn243461, Achn244111, Achn244431, Achn245331, Achn245421, Achn245721, Achn246121, Achn246191, Achn246471, Achn246531, Achn246731, Achn246911, Achn247231,
Achn247261, Achn247361, Achn247741, Achn248161, Achn248261, Achn248371, Achn248391, Achn248541, Achn248741, Achn248811, Achn248951, Achn249081, Achn249171, Achn249611, Achn250081, Achn250151, Achn250491, Achn250581, Achn250961, Achn251391, Achn251561, Achn252291, Achn252771, Achn252971, Achn253131,
Achn253591, Achn253821, Achn254251, Achn254411, Achn254571, Achn254731, Achn254741, Achn255221, Achn255301, Achn255401, Achn255461, Achn255551, Achn255721, Achn256581, Achn256791, Achn257741, Achn258081, Achn258281, Achn258341, Achn258581, Achn258721, Achn258831, Achn259011, Achn259031, Achn259531,
Achn259691, Achn259801, Achn259961, Achn259991, Achn260091, Achn260571, Achn261021, Achn261491, Achn261851, Achn262391, Achn262711, Achn262841, Achn262851, Achn263001, Achn263101, Achn263441, Achn264391, Achn264411, Achn264921, Achn265101, Achn265281, Achn265831, Achn266091, Achn266531, Achn267321,
Achn267711, Achn267921, Achn268001, Achn268171, Achn268491, Achn268581, Achn268741, Achn269011, Achn269171, Achn269181, Achn269261, Achn269311, Achn269391, Achn269531, Achn269841, Achn269901, Achn270781, Achn271521, Achn271611, Achn271651, Achn271891, Achn271941, Achn272331, Achn272561, Achn272721,
Achn272811, Achn272971, Achn273181, Achn273231, Achn273281, Achn273701, Achn274001, Achn274151, Achn274661, Achn274871, Achn275181, Achn275541, Achn276361, Achn276461, Achn276471, Achn276591, Achn276741, Achn276771, Achn276941, Achn277741, Achn278641, Achn278771, Achn278911, Achn280231, Achn280331,
Achn281341, Achn281441, Achn282021, Achn282221, Achn282411, Achn282431, Achn283481, Achn283621, Achn284041, Achn284371, Achn284481, Achn284541, Achn285481, Achn285491, Achn285501, Achn285641, Achn285731, Achn285871, Achn286681, Achn287131, Achn287721, Achn287961, Achn288001, Achn288501, Achn288761,
Achn288871, Achn288901, Achn289221, Achn289261, Achn289381, Achn289831, Achn289861, Achn290771, Achn290781, Achn290931, Achn291171, Achn291211, Achn291311, Achn291441, Achn291641, Achn291781, Achn292131, Achn292301, Achn292411, Achn293151, Achn293471, Achn293571, Achn293661, Achn293771, Achn293781,
Achn294171, Achn294431, Achn294561, Achn294911, Achn294931, Achn294941, Achn295291, Achn296021, Achn296541, Achn296561, Achn297421, Achn297481, Achn297611, Achn297701, Achn297751, Achn297771, Achn298021, Achn298051, Achn298291, Achn298521, Achn298531, Achn298581, Achn298911, Achn298961, Achn299241,
Achn299361, Achn299661, Achn300671, Achn300741, Achn300901, Achn300911, Achn301041, Achn301051, Achn301241, Achn301451, Achn301791, Achn302751, Achn302771, Achn303321, Achn303391, Achn303431, Achn303531, Achn303711, Achn303931, Achn303951, Achn303971, Achn304291, Achn304341, Achn304561, Achn304771,
Achn304871, Achn305191, Achn305271, Achn305561, Achn305581, Achn305771, Achn305831, Achn306681, Achn307061, Achn307311, Achn307341, Achn307361, Achn307421, Achn307761, Achn307961, Achn308141, Achn308221, Achn308301, Achn308421, Achn308471, Achn308891, Achn309181, Achn309231, Achn309361, Achn309551,
Achn309561, Achn309771, Achn309781, Achn309821, Achn310381, Achn310611, Achn310821, Achn311731, Achn311861, Achn311891, Achn311961, Achn311981, Achn312401, Achn312791, Achn312911, Achn313201, Achn313401, Achn313551, Achn313701, Achn313751, Achn314121, Achn314191, Achn314341, Achn314821, Achn315341,
Achn315371, Achn315411, Achn315461, Achn316311, Achn316481, Achn316491, Achn316501, Achn316791, Achn317131, Achn317241, Achn317341, Achn317371, Achn317521, Achn317721, Achn318571, Achn318781, Achn318871, Achn318931, Achn319001, Achn319031, Achn319481, Achn319581, Achn319971, Achn320111, Achn320191,
Achn320321, Achn320381, Achn320391, Achn320721, Achn320801, Achn320891, Achn320911, Achn321021, Achn321741, Achn322021, Achn322831, Achn323011, Achn323041, Achn323281, Achn323301, Achn323391, Achn323511, Achn323941, Achn324211, Achn324291, Achn324591, Achn324931, Achn325291, Achn325341, Achn325361,
Achn326041, Achn326101, Achn326371, Achn326391, Achn327541, Achn328171, Achn328511, Achn328671, Achn328691, Achn328981, Achn329131, Achn329961, Achn330191, Achn330281, Achn330901, Achn331441, Achn331481, Achn331701, Achn331921, Achn332151, Achn332281, Achn332291, Achn332321, Achn332391, Achn332611,
Achn332701, Achn332871, Achn333361, Achn333421, Achn333751, Achn333981, Achn334261, Achn334551, Achn334791, Achn334931, Achn335641, Achn335801, Achn335841, Achn336071, Achn336101, Achn336641, Achn337031, Achn337061, Achn337181, Achn337231, Achn337541, Achn337901, Achn337941, Achn338151, Achn338311,
Achn338421, Achn338641, Achn338671, Achn339001, Achn339011, Achn339101, Achn339171, Achn339311, Achn339731, Achn339811, Achn340961, Achn340991, Achn341101, Achn341271, Achn341371, Achn341461, Achn341561, Achn341951, Achn341971, Achn342431, Achn342661, Achn342771, Achn343071, Achn343271, Achn343361,
Achn343721, Achn343911, Achn344031, Achn344181, Achn344321, Achn344411, Achn344671, Achn344691, Achn345041, Achn345421, Achn345461, Achn345681, Achn345811, Achn345991, Achn346201, Achn346241, Achn346421, Achn346951, Achn347291, Achn347411, Achn347541, Achn348341, Achn348531, Achn348761, Achn349021,
Achn349751, Achn350391, Achn350601, Achn350651, Achn351231, Achn351281, Achn351411, Achn351611, Achn352141, Achn352351, Achn352441, Achn352751, Achn352861, Achn352871, Achn353471, Achn353641, Achn353991, Achn354571, Achn354721, Achn355201, Achn355241, Achn355461, Achn355501, Achn355581, Achn355631,
Achn355771, Achn355871, Achn356421, Achn356941, Achn357171, Achn357341, Achn357621, Achn357651, Achn357771, Achn357831, Achn358081, Achn358111, Achn358121, Achn358451, Achn358621, Achn358721, Achn359141, Achn359161, Achn359471, Achn359711, Achn359771, Achn359781, Achn359841, Achn360481, Achn360661,
Achn360961, Achn361111, Achn361591, Achn361771, Achn361831, Achn362531, Achn362771, Achn362781, Achn362981, Achn363231, Achn363261, Achn363351, Achn363441, Achn363721, Achn364101, Achn364251, Achn364471, Achn364661, Achn365161, Achn365541, Achn365591, Achn365771, Achn365811, Achn365831, Achn366081,
Achn366101, Achn366421, Achn366611, Achn366671, Achn366881, Achn367401, Achn367541, Achn367671, Achn367791, Achn367881, Achn367961, Achn368181, Achn368191, Achn368261, Achn368651, Achn368681, Achn369051, Achn369101, Achn369231, Achn369351, Achn369851, Achn370231, Achn370251, Achn371191, Achn371421,
Achn371821, Achn371971, Achn372551, Achn372611, Achn372791, Achn372881, Achn373321, Achn374071, Achn374101, Achn374281, Achn374911, Achn375061, Achn375081, Achn375711, Achn375821, Achn376491, Achn376951, Achn376961, Achn377131, Achn377181, Achn377761, Achn377851, Achn377871, Achn378421, Achn378641,
Achn379001, Achn379021, Achn379131, Achn379161, Achn379331, Achn379501, Achn379591, Achn379681, Achn379811, Achn380101, Achn380221, Achn380261, Achn380831, Achn380971, Achn381061, Achn381201, Achn381241, Achn381691, Achn381741, Achn381911, Achn382091, Achn382291, Achn382361, Achn382481, Achn382831,
Achn383981, Achn384041, Achn384151, Achn384671, Achn384761, Achn384781, Achn385071, Achn385381, Achn385521, Achn385581, Achn385601, Achn385701, Achn385891, Achn386011, Achn386291, Achn386441, Achn386491, Achn386571, Achn386661, Achn386741, Achn387451, Achn387551, Achn387641, Achn388421, Achn388491,
Achn388881, Achn390311, Achn390411, Achn391121

Regulon: Achn261701 targets
